MapMan bin: Nucleotide metabolism > purines > catabolism > ureidoglycine aminohydrolase
Species: Populus trichocarpa
Database: MapMan bin assignment (PLAZA 5.0)
Identifier: 6.1.5.9
Parent bin: Nucleotide metabolism > purines > catabolism

Genes assigned to this bin (2):
- LOC18096895 ((S)-ureidoglycine aminohydrolase)
- LOC18094552 ((S)-ureidoglycine aminohydrolase)
